Disease: Genetic Skin Diseases
Species: Mus musculus
Database: Rat Genome Database disease ontology annotations
Description: Diseases of the skin with a genetic component, usually the result of various inborn errors of metabolism.
Identifier: DOID:9007168
Synonyms: Genetic Skin Disease; hereditary skin disorder
Parent terms: is a skin disease; is a genetic disease
Child terms with annotated genes: xeroderma pigmentosum (14); Hailey-Hailey disease (1); white sponge nevus (2); Muir-Torre syndrome (3); erythrokeratodermia variabilis (9); monilethrix (3); primary cutaneous amyloidosis (5); arterial tortuosity syndrome (5); spinocerebellar ataxia 34 (1); Dowling-Degos disease (4); peeling skin syndrome (7); dyschromatosis universalis hereditaria (2); orofaciodigital syndrome IX (2); poikiloderma with neutropenia (1); autosomal recessive congenital ichthyosis (35); bullous congenital ichthyosiform erythroderma (2); geroderma osteodysplasticum (1); adermatoglyphia (1); progressive osseous heteroplasia (6); prolidase deficiency (1); stiff skin syndrome (1); plasminogen deficiency type I (1); hyaline fibromatosis syndrome (2); X-linked reticulate pigmentary disorder (1); trichothiodystrophy (12); Bloch-Sulzberger syndrome (2); cutaneous porphyria (4); Ehlers-Danlos syndrome (46); lipoid proteinosis (1); Sjogren-Larsson syndrome (2); X-linked ichthyosis (1); ichthyosis vulgaris (3); ectodermal dysplasia (167); dyskeratosis congenita (26); epidermolysis bullosa (33); Rothmund-Thomson syndrome (3); keratosis follicularis (15); pseudoxanthoma elasticum (11); cutis laxa (46); atopic dermatitis (137); palmoplantar keratosis (38); porokeratosis (6); epidermolytic hyperkeratosis (9); Actinic Prurigo (1); Vohwinkel Syndrome, Variant Form (1); Albinism (75); Isolated Osteopoikilosis (2); Keratolytic Winter Erythema (1); Hepatic Porphyrias (20); Hereditary Autoinflammatory Diseases (143); Keratosis Linearis with Ichthyosis Congenita and Sclerosing Keratoderma (1); Congenital Erythroderma with Palmoplantar Keratoderma, Hypotrichosis, and Hyper-IgE (2); Autoinflammation with Arthritis and Dyskeratosis (1)
Further genes annotated only to more specific terms: 722
Evidence codes: ISO sequence orthology

Genes annotated directly (4):
- Krt13 (keratin 13): susceptibility, ISO PMID:7493031
- Krt4 (keratin 4): susceptibility, ISO PMID:7493030
- Ptch1 (patched 1): ISO from ClinVar
- Brip1 (BRCA1 interacting protein C-terminal helicase 1): ISO from ClinVar PMID:22237106
